L-alanine degradation via transaminase pathway in Sistotremastrum suecicum HHB10207 ss-3

Class: Amino-acid degradation. Proteins placed by automatic annotation (unreviewed entries).

Other members. Genes: SISSUDRAFT_1065589 (A0A165ZA45)
